Pathway: beta-Lactam resistance - Peribacillus asahii
KEGG pathway pasa01501
Organism: Peribacillus asahii (Prokaryotes > Bacteria > Bacilli > Peribacillus)
The steps and any description are KEGG's general ones. This genome's genes are matched to them by orthology.
Class: Human Diseases > Drug resistance: antimicrobial

The beta-lactam antibiotics are the most widely used group of antibiotics, which exert their effect by interfering with the structural crosslinking of peptidoglycans in bacterial cell walls. Over the past decades, a rapid increase in the number of beta-lactam-resistant clinical isolates is observed. Bacterial resistance to beta-lactam antibiotics can be achieved by any of the following strategies: producing inactivating enzymes called beta-lactamases, altering the beta-lactam targets of penicillin-binding proteins (PBPs), reducing transport of beta-lactams into the periplasmic space via changes in porins, and using the mechanisms for exclusion of beta-lactams by way of efflux pumps. Resistance may result from intrinsic properties of organisms, through gene mutations, and through plasmid- and transposon-specified genes.

Interactions and regulation (reference wiring, genes placed by orthology):
- penP inhibits beta-Lactam antibiotics.
- beta-Lactam antibiotics inhibits mrcA, pbp, BAOM_1096 [pbp2A]/BAOM_2522 [pbp2A] and abcA.

Genes:
- BAOM_4355: glycosyl hydrolase family 3 [K01207; EC 3.2.1.52]
- penP (BAOM_1381): beta-lactamase [K17836; EC 3.5.2.6]
- abcA (BAOM_0217): multidrug ABC transporter permease [K18104; EC 7.6.2.2]
- mrcA (BAOM_3494): penicillin-binding protein [K05366; EC 2.4.99.28, 3.4.16.4]
- pbp (BAOM_4131): peptidoglycan glycosyltransferase [K03693]
- BAOM_1096: penicillin-binding protein [K12555; EC 2.4.99.28, 3.4.16.4]
- BAOM_2522: penicillin-binding protein [K12555; EC 2.4.99.28, 3.4.16.4]
